Vitamin B6 metabolism - Polaribacter batillariae
KEGG pathway pbat00750
Organism: Polaribacter batillariae (Prokaryotes > Bacteria > Bacteroidota > Polaribacter)
The steps and any description are KEGG's general ones. This genome's genes are matched to them by orthology.
Class: Metabolism > Metabolism of cofactors and vitamins

[Reactions]
2-Oxo-3-hydroxy-4-phosphobutanoate <=> O-Phospho-4-hydroxy-L-threonine. O-Phospho-4-hydroxy-L-threonine + 2-Oxoglutarate <=> 2-Oxo-3-hydroxy-4-phosphobutanoate + L-Glutamate (R05085, EC 2.6.1.52). Catalysed by phosphoserine aminotransferase: serC (JL193_00955).
3-Amino-2-oxopropyl phosphate => Pyridoxine phosphate. 3-Amino-2-oxopropyl phosphate + 1-Deoxy-D-xylulose 5-phosphate <=> Pyridoxine phosphate + Orthophosphate + 2 H2O (R05838, EC 2.6.99.2). Catalysed by pyridoxine 5-phosphate synthase: JL193_13245.
Pyridoxine phosphate => Pyridoxal phosphate. Pyridoxine phosphate + Oxygen <=> Hydrogen peroxide + Pyridoxal phosphate (R00278, EC 1.4.3.5). Catalysed by pyridoxamine 5'-phosphate oxidase: pdxH (JL193_15850).
O-Phospho-4-hydroxy-L-threonine => 4-Hydroxy-L-threonine. O-Phospho-4-hydroxy-L-threonine + H2O <=> 4-Hydroxy-L-threonine + Orthophosphate (R05086, EC 4.2.3.1). Catalysed by threonine synthase: thrC (JL193_06685).
Pyridoxine <=> Pyridoxal. Pyridoxine + Oxygen <=> Pyridoxal + Hydrogen peroxide (R01711, EC 1.4.3.5). Catalysed by pyridoxamine 5'-phosphate oxidase: pdxH.
Pyridoxamine phosphate => Pyridoxal phosphate. Pyridoxamine phosphate + H2O + Oxygen <=> Pyridoxal phosphate + Ammonia + Hydrogen peroxide (R00277, EC 1.4.3.5). Catalysed by pyridoxamine 5'-phosphate oxidase: pdxH.
Pyridoxamine <=> Pyridoxal. Pyridoxamine + H2O + Oxygen <=> Pyridoxal + Ammonia + Hydrogen peroxide (R01710, EC 1.4.3.5). Catalysed by pyridoxamine 5'-phosphate oxidase: pdxH.
